# IL15RA
Organism: Bos taurus

Ligands in cell-cell communication lists:
- IL15 (Interleukin-15): listed by ConnectomeDB2025; inferred from the human pair; PMID 15265897